# Bacterial chemotaxis - Pseudoblastomonas marina
KEGG pathway bmaa02030
Organism: Pseudoblastomonas marina (Prokaryotes > Bacteria > Alphaproteobacteria > Pseudoblastomonas)
Projected from a reference pathway through KEGG orthologs, so not all of it need apply to this organism.
Class: Cellular Processes > Cell motility

Chemotaxis is the process by which cells sense chemical gradients in their environment and then move towards more favorable conditions. In chemotaxis, events at the receptors control autophosphorylation of the CheA histidine kinase, and the phosphohistidine is the substrate for the response regulator CheY, which catalyzes the transfer of the phosphoryl group to a conserved aspartate. The resulting CheY-P can interact with the switch mechanism in the motor. This interaction causes a change in behavior, such as in direction or speed of rotation of flagella.

Interactions and regulation (reference wiring, genes placed by orthology)
* Key: -> activation, -| inhibition, => induced expression, =| repressed expression, --- binding, -+- dissociation, ..> indirect effect, -/- lost interaction, ... state change.
* T8S45_13435 [cheA] -> T8S45_13425 [cheY]; cheB/T8S45_00105 [cheBR] (phosphorylation)
* cheB/T8S45_00105 [cheBR] -> T8S45_03775 [mcp]/T8S45_09145 [mcp] (demethylation, inhibition)
* T8S45_03775 [mcp]/T8S45_09145 [mcp] -> the complex of T8S45_13430 [cheW] + T8S45_13435 [cheA]
* T8S45_13425 [cheY] ..> the complex of fliN + T8S45_12380 [fliM] + fliG
* the complex of fliN + T8S45_12380 [fliM] + fliG ..> the complex of motA/T8S45_12280 [motA] + T8S45_12215 [motB]
* T8S45_13415 [cheR]/T8S45_00105 [cheBR] -> T8S45_03775 [mcp]/T8S45_09145 [mcp] (methylation, inhibition)
* fliN -| T8S45_13425 [cheY] (dephosphorylation)

Genes
* T8S45_03775: methyl-accepting chemotaxis protein [K03406]
* T8S45_09145: methyl-accepting chemotaxis protein [K03406]
* T8S45_13435: chemotaxis protein CheA [K03407; EC 2.7.13.3]
* T8S45_13430: chemotaxis protein CheW [K03408]
* T8S45_13425: response regulator [K03413]
* cheB (T8S45_13420): chemotaxis-specific protein-glutamate methyltransferase CheB [K03412; EC 3.1.1.61, 3.5.1.44]
* T8S45_00105: chemotaxis protein CheB [K13924; EC 2.1.1.80, 3.1.1.61]
* T8S45_13415: CheR family methyltransferase [K00575; EC 2.1.1.80]
* fliG (T8S45_12350): flagellar motor switch protein FliG [K02410]
* T8S45_12380: FliM/FliN family flagellar motor switch protein [K02416]
* fliN (T8S45_12385): flagellar motor switch protein FliN [K02417]
* motA (T8S45_12220): flagellar motor stator protein MotA [K02556]
* T8S45_12280: MotA/TolQ/ExbB proton channel family protein [K02556]
* T8S45_12215: flagellar motor protein MotB [K02557]
